Glycolysis in Wigglesworthia glossinidia endosymbiont of Glossina morsitans

Genome GCF_000247565.1 (Gammaproteobacteria); 8 of 18 orthologous groups present.

- Pgi, Glucose-6-phosphate isomerase (COG0166; EC 5.3.1.9): WIGMOR_RS00720 (WP_014353936.1, 547 aa)
  alpha-D-glucose 6-phosphate = beta-D-fructose 6-phosphate
- Fba, Fructose bisphosphate aldolase, class II (COG0191; EC 4.1.2.13): WIGMOR_RS02350 (WP_014354233.1, 356 aa)
  beta-D-fructose 1,6-bisphosphate = D-glyceraldehyde 3-phosphate + dihydroxyacetone phosphate
- TpiA, Triosephosphate isomerase (COG0149; EC 5.3.1.1): WIGMOR_RS02545 (WP_014354265.1, 255 aa)
  D-glyceraldehyde 3-phosphate = dihydroxyacetone phosphate
- GapA, Glyceraldehyde-3-phosphate dehydrogenase (COG0057; EC 1.2.1.12): WIGMOR_RS00580 (WP_014353914.1, 330 aa)
  D-glyceraldehyde 3-phosphate + phosphate + NAD(+) = (2R)-3-phospho-glyceroyl phosphate + NADH + H(+)
- Pgk, 3-phosphoglycerate kinase (COG0126; EC 2.7.2.3): WIGMOR_RS02355 (WP_014354234.1, 388 aa)
  (2R)-3-phosphoglycerate + ATP = (2R)-3-phospho-glyceroyl phosphate + ADP
- GpmA, Phosphoglycerate mutase, BPG-dependent (COG0588; EC 5.4.2.11): WIGMOR_RS02855 (WP_014354321.1, 232 aa)
  (2R)-2-phosphoglycerate = (2R)-3-phosphoglycerate
- Eno, Enolase (COG0148; EC 4.2.1.11): WIGMOR_RS02075 (WP_014354185.1, 434 aa)
  (2R)-2-phosphoglycerate = phosphoenolpyruvate + H2O
- PykF, Pyruvate kinase (COG0469; EC 2.7.1.40): WIGMOR_RS03265 (WP_014354398.1, 479 aa)
  pyruvate + ATP = phosphoenolpyruvate + ADP + H(+)
Not found in this genome: Glk (COG0837), Hxk (COG5026), OxdD (COG2140), PfkA (COG0205), RbsK (COG0524), Pfk2 (COG4809), Fba1 (COG3588), FbaB (COG1830), GpmI (COG0696), ApgM (COG3635)
